CDP-diacylglycerol biosynthesis in Mizugakiibacter sediminis

Class: Phospholipid metabolism. Proteins placed by automatic annotation (unreviewed entries).

Sub-pathway: CDP-diacylglycerol from sn-glycerol 3-phosphate
Step 1 of 3: glycerol-3-phosphate 1-O-acyltransferase (EC 2.3.1.15). Genes: plsB (MBSD_n0073, A0A0K8QJC5)
  sn-glycerol 3-phosphate + an acyl-CoA = a 1-acyl-sn-glycero-3-phosphate + CoA [RHEA:15325]
Step 3 of 3: phosphatidate cytidylyltransferase (EC 2.7.7.41). Genes: MBSD_n1846 (A0A0K8QNT4)
  a 1,2-diacyl-sn-glycero-3-phosphate + CTP + H(+) = a CDP-1,2-diacyl-sn-glycerol + diphosphate [RHEA:16229]
